L-glutamate degradation I

Organism: Beta vulgaris subsp. vulgaris
Source: SugarbeetCyc enzyme list, placed on PMN pathways by enzyme name (computationally predicted pathway/genome database)

Identifier: GLUTAMATE-DEG1-PWY
Synonyms: GDH shunt
Pathway class: L-glutamate Degradation
Evidence in the reference record: computational

Summary (from the reference record of this pathway):
Plants have evolved to capture available carbon and nitrogen and to maintain the balance of the two to meet different needs of cells for carbon and nitrogen compounds. The ammonia assimilation cycle, involving glutamine synthetase and glutamate synthase, and the glutamate dehydrogenase shunt (GDH shunt) play important roles in the maintenance of carbon and nitrogen balance. The former stores extra nitrogen in the form of glutamate, the latter returns carbons in the amino acid back to carbon metabolism. Under severe carbon shortage conditions, glutamate is converted to 2-oxoglutarate via the GDH shunt. 2-oxoglutarate then enters the TCA cycle and carbon metabolism. Plants lacking the capability of operating the GDH shunt, such as the glutamate dehydrogenase null mutants, have inhibited growth, especially under stress when carbon metabolism is in intense demand[PMID 8643469]. The GDH shunt is also thought to provide a means in maintaining the internal glutamate concentration which was shown remarkably constant in Arabidopsis leaves. The only enzyme involved in the GDH shunt, glutamate dehydrogenase, is NADH-dependent and is located in the mitochondria.

Reaction steps:
1. L-glutamate + H2O + NAD+ => 2-oxoglutarate + ammonium + NADH + H+ (EC 1.4.1.2; GLUTAMATE-DEHYDROGENASE-RXN)
   enzyme: NAD-dependent glutamate dehydrogenase, encoded by BV3_056180_NENR

Genes (1): BV3_056180_NENR
